Protoheme biosynthesis in Oryza brachyantha

Class: Porphyrin-containing compound metabolism. Proteins placed by automatic annotation (unreviewed entries).

Sub-pathway: protoheme from protoporphyrin-IX
Step 1 of 1: protoporphyrin ferrochelatase (EC 4.98.1.1). Genes: OB05G21330 (J3M6A9), LOC102701577 (J3MW94)
  heme b + 2 H(+) = protoporphyrin IX + Fe(2+) [RHEA:22584]
